Pathway: Sphingolipid metabolism - Paenarthrobacter aurescens
KEGG pathway aau00600
Organism: Paenarthrobacter aurescens (Prokaryotes > Bacteria > Actinomycetota > Paenarthrobacter)
Derived from the reference map by orthology, which does not show that the pathway is active here.
Class: Metabolism > Lipid metabolism

Reactions
  Digalactosylceramide => Galactosylceramide. Digalactosylceramide + H2O <=> Galactosylceramide + D-Galactose (R04019, EC 3.2.1.22). Catalysed by alpha-galactosidase: rafA (AAur_3362).
  Sulfatide => Galactosylceramide. Sulfatide + H2O <=> Galactosylceramide + Sulfate (R04856, EC 3.1.6.1). Catalysed by arylsulfatase: AAur_1732.
  Gangliotriaosylceramide-II3 sulfate => Lactosylceramide sulfate. Gangliotriaosylceramide-II3 sulfate + H2O <=> Lactosylceramide sulfate + N-Acetyl-D-galactosamine (R12963, EC 3.2.1.52). Catalysed by hexosaminidase: nahA (AAur_0928), nahA (AAur_4089).
  GM4 => Galactosylceramide. Galactosylceramide + N-Acetylneuraminate <=> GM4 + H2O (R04018, EC 3.2.1.18). Catalysed by sialidase-1: AAur_0636, AAur_3540.
  Globoside => alpha-D-Galactosyl-(1->4)-beta-D-galactosyl-(1->4)-beta-D-glucosyl-(1<->1)-ceramide. alpha-D-Galactosyl-(1->4)-beta-D-galactosyl-(1->4)-beta-D-glucosyl-(1<->1)-ceramide + N-Acetyl-D-galactosamine <=> Globoside + H2O (R04184, EC 3.2.1.52). Catalysed by hexosaminidase: nahA.
  alpha-D-Galactosyl-(1->4)-beta-D-galactosyl-(1->4)-beta-D-glucosyl-(1<->1)-ceramide => Lactosylceramide. alpha-D-Galactosyl-(1->4)-beta-D-galactosyl-(1->4)-beta-D-glucosyl-(1<->1)-ceramide + H2O <=> D-Galactose + Lactosylceramide (R03618, EC 3.2.1.22). Catalysed by alpha-galactosidase: rafA.
  N-Acetyl-D-galactosaminyl-(N-acetylneuraminyl)-D-galactosyl-D-glucosylceramide => GM3. N-Acetyl-D-galactosaminyl-(N-acetylneuraminyl)-D-galactosyl-D-glucosylceramide + H2O <=> GM3 + N-Acetyl-D-galactosamine (R04586, EC 3.2.1.52). Catalysed by hexosaminidase: nahA.
  GM3 => Lactosylceramide. Lactosylceramide + N-Acetylneuraminate <=> GM3 + H2O (R03491, EC 3.2.1.18). Catalysed by sialidase-1: AAur_0636, AAur_3540.
  GA2 => Lactosylceramide. GA2 + H2O <=> Lactosylceramide + N-Acetyl-D-galactosamine (R03492, EC 3.2.1.52). Catalysed by hexosaminidase: nahA.
